Organism: Thermoflexus hugenholtzii JAD2. Proteins placed by automatic annotation (unreviewed entries).

Other members. Genes: SAMN02746019_00008040 (A0A212QX55)

Pathway: hopanoid biosynthesis (secondary metabolite biosynthesis) in Thermoflexus hugenholtzii JAD2.
